# Two-component system - Actinoplanes missouriensis
KEGG pathway ams02020
Organism: Actinoplanes missouriensis (Prokaryotes > Bacteria > Actinomycetota > Actinoplanes)
Projected from a reference pathway through KEGG orthologs, so not all of it need apply to this organism.
Class: Environmental Information Processing > Signal transduction

Two-component signal transduction systems enable bacteria to sense, respond, and adapt to changes in their environment or in their intracellular state. Each two-component system consists of a sensor protein-histidine kinase (HK) and a response regulator (RR). In the prototypical two-component pathway, the sensor HK phosphorylates its own conserved His residue in response to a signal(s) in the environment. Subsequently, the phosphoryl group of HK is transferred onto a specific Asp residue on the RR. The activated RR can then effect changes in cellular physiology, often by regulating gene expression. Two-component pathways thus often enable cells to sense and respond to stimuli by inducing changes in transcription.

Interactions and regulation (reference wiring, genes placed by orthology):
* Key: -> activation, -| inhibition, => induced expression, =| repressed expression, --- binding, -+- dissociation, ..> indirect effect, -/- lost interaction, ... state change.
* Orthophosphate is linked to AMIS_40710 [phoR] (relation type not given)
* AMIS_40710 [phoR] -> AMIS_36080 [phoB] (phosphorylation)
* AMIS_36080 [phoB] => AMIS_59470 [ALP]
* Orthophosphate is linked to phoR (relation type not given)
* phoR -> phoP (phosphorylation)
* phoP => AMIS_59470 [ALP]; AMIS_55730 [pstS]/AMIS_76910 [pstS]; phoR
* Potassium cation -> AMIS_17480 [kdpD]/AMIS_17490 [kdpD]
* AMIS_17480 [kdpD]/AMIS_17490 [kdpD] -> AMIS_17500 [kdpE]/AMIS_40330 [kdpE] (phosphorylation)

Genes:
* AMIS_40710: putative multi-sensor signal transduction histidine kinase [K07636; EC 2.7.13.3]
* AMIS_36080: putative response regulator receiver domain protein [K07657]
* AMIS_59470: putative alkaline phosphatase [K01077; EC 3.1.3.1]
* AMIS_80620: hypothetical protein [K01113; EC 3.1.3.1]
* [EC:3.1.3.1]
* AMIS_80630: putative alkaline phosphatase [K01113; EC 3.1.3.1]
* phoR (AMIS_75990): putative two-component system sensor kinase PhoR [K07768; EC 2.7.13.3]
* phoP (AMIS_75980): putative two-component system response regulator PhoP [K07776]
* AMIS_55730: putative phosphate ABC transporter substrate-binding protein [K02040]
* AMIS_76910: putative phosphate ABC transporter substrate-binding protein [K02040]
* fliC (AMIS_76190): putative flagellin domain protein [K02406]
* AMIS_41310: putative RNA polymerase sigma factor [K02405]
* AMIS_62620: putative RNA polymerase sigma factor [K02405]
* AMIS_64240: putative RNA polymerase sigma factor [K02405]
* AMIS_64280: putative RNA polymerase sigma factor [K02405]
* motA (AMIS_76440): putative proton conductor component of motor [K02556]
* AMIS_17480: putative two-component system sensor kinase for high-affinity potassium transport system [K07646; EC 2.7.13.3]
* AMIS_17490: putative two-component system sensor kinase [K07646; EC 2.7.13.3]
* AMIS_17500: putative two-component system response regulator [K07667]
* AMIS_40330: putative two-component system response regulator [K07667]
* AMIS_17450: putative potassium-transporting ATPase subunit
* AMIS_17460: putative potassium-transporting ATPase subunit
* AMIS_17470: putative potassium-transporting ATPase subunit
